tRNA methylation (yeast) in Ectocarpus crouaniorum
Subsystem of 16bestgem Ectocarpus crouaniorum 2c MALE, a genome-scale metabolic model of Ectocarpus crouaniorum. It holds 14 reactions and 27 genes.

reaction | equation | compartment | EC | gene rule | PMID
S-adenosyl-L-methionine:tRNA (cytosine34-C5)-methyltransferase | S-adenosyl-L-methionine + a cytosine34 in tRNA precursor → S-adenosyl-L-homocysteine + a 5 methylcytosine34 in tRNA precursor + H+ | cytosol | - | (E_crouaniorum_2c_M_contig29_8684_1) or (E_crouaniorum_2c_M_contig12_2145_1) or (E_crouaniorum_2c_M_contig24_7314_1) or (E_crouaniorum_2c_M_contig44_12867_1) or (E_crouaniorum_2c_M_contig1_651_1) | -
S-adenosyl-L-methionine:tRNA (cytosine-C5)-methyltransferase | S-adenosyl-L-methionine + a cytosine40 in tRNA precursor → S-adenosyl-L-homocysteine + a 5 methylcytosine40 in tRNA precursor + H+ | cytosol | - | (E_crouaniorum_2c_M_contig12_2145_1) or (E_crouaniorum_2c_M_contig29_8684_1) or (E_crouaniorum_2c_M_contig1_651_1) or (E_crouaniorum_2c_M_contig44_12867_1) | -
S-adenosyl-L-methionine:tRNA (cytosine-C5)-methyltransferase | S-adenosyl-L-methionine + a cytosine48 in tRNA → S-adenosyl-L-homocysteine + a 5-methylcytosine48 in tRNA + H+ | cytosol | - | (E_crouaniorum_2c_M_contig29_8684_1) or (E_crouaniorum_2c_M_contig12_2145_1) or (E_crouaniorum_2c_M_contig44_12867_1) or (E_crouaniorum_2c_M_contig1_651_1) | -
S-adenosyl-L-methionine:tRNA (cytosine-C5)-methyltransferase | S-adenosyl-L-methionine + a cytosine49 in tRNA → S-adenosyl-L-homocysteine + a 5-methylcytosine49 in tRNA + H+ | cytosol | - | (E_crouaniorum_2c_M_contig29_8684_1) or (E_crouaniorum_2c_M_contig12_2145_1) or (E_crouaniorum_2c_M_contig44_12867_1) or (E_crouaniorum_2c_M_contig1_651_1) | -
S-adenosyl-L-methionine:tRNA (cytidine32/guanosine34-2'-O)-methyltransferase | S-adenosyl-L-methionine + a guanosine34 in tRNA → a 2'-O-methylguanosine34 in tRNA + S-adenosyl-L-homocysteine + H+ | cytosol | - | E_crouaniorum_2c_M_contig6_15690_1 | -
N(2),N(2)-dimethylguanosine tRNA methyltransferase | S-adenosyl-L-methionine + a guanine10 in tRNA → an N2-methylguanine10 in tRNA + S-adenosyl-L-homocysteine + H+ | cytosol | - | (E_crouaniorum_2c_M_contig20_5923_1) or (E_crouaniorum_2c_M_contig3_8954_1) or (E_crouaniorum_2c_M_contig33_10098_1 and E_crouaniorum_2c_M_contig33_10097_1) or (E_crouaniorum_2c_M_contig23_6792_1) or (E_crouaniorum_2c_M_contig41_12493_1) | -
S-adenosyl-L-methionine:tRNA (guanine26-N2)-dimethyltransferase | S-adenosyl-L-methionine + a guanine26 in tRNA → an N2-methylguanine26 in tRNA + S-adenosyl-L-homocysteine + H+ | cytosol | - | (E_crouaniorum_2c_M_contig34_10366_1) or (E_crouaniorum_2c_M_contig20_5831_1) or (E_crouaniorum_2c_M_contig25_7508_1) or (E_crouaniorum_2c_M_contig20_5830_1) or (E_crouaniorum_2c_M_contig34_10366_1 and E_crouaniorum_2c_M_contig25_7508_1) or (E_crouaniorum_2c_M_contig20_5829_1) or (E_crouaniorum_2c_M_contig20_5832_1 and E_crouaniorum_2c_M_contig20_5831_1) | -
S-adenosyl-L-methionine:tRNA (guanine26-N2)-dimethyltransferase | S-adenosyl-L-methionine + an N2-methylguanine26 in tRNA → an N2dimethylguanine26 in tRNA + H+ + S-adenosyl-L-homocysteine | cytosol | - | (E_crouaniorum_2c_M_contig34_10366_1) or (E_crouaniorum_2c_M_contig20_5830_1) or (E_crouaniorum_2c_M_contig25_7508_1) or (E_crouaniorum_2c_M_contig34_10366_1 and E_crouaniorum_2c_M_contig25_7508_1) or (E_crouaniorum_2c_M_contig20_5829_1) or (E_crouaniorum_2c_M_contig20_5831_1) or (E_crouaniorum_2c_M_contig20_5832_1 and E_crouaniorum_2c_M_contig20_5831_1) | -
ABH8 | S-adenosyl-L-methionine + a carboxymethyluridine34 in tRNA → a 5-(2-methoxy-2-oxoethyl)uridine34 in tRNA + S-adenosyl-L-homocysteine | cytosol | - | (E_crouaniorum_2c_M_contig50_14485_1 and E_crouaniorum_2c_M_contig10_1348_1) or (E_crouaniorum_2c_M_contig5_14279_1) or (E_crouaniorum_2c_M_contig10_1348_1) or (E_crouaniorum_2c_M_contig50_14485_1) | -
Gcd10p-Gcd14p | S-adenosyl-L-methionine + an adenine58 in tRNA → S-adenosyl-L-homocysteine + an N1-methyladenine58 in tRNA + H+ | cytosol | - | (E_crouaniorum_2c_M_contig9_17697_1) or (E_crouaniorum_2c_M_contig10_936_1) or (E_crouaniorum_2c_M_contig33_10024_1) or (E_crouaniorum_2c_M_contig16_3601_1) | -
S-adenosyl-L-methionine:tRNAPro/His/Gly(GCC) (cytidine/adenosine4-2'-O)-methyltransferase | S-adenosyl-L-methionine + a cytidine4 in tRNAPro → H+ + S-adenosyl-L-homocysteine + a 2'-O-methylcytidine4 in tRNAPro | cytosol | - | (E_crouaniorum_2c_M_contig53_14673_1) or (E_crouaniorum_2c_M_contig41_12493_1) | -
S-adenosyl-L-methionine:tRNAPro/His/Gly(GCC) (cytidine/adenosine4-2'-O)-methyltransferase | S-adenosyl-L-methionine + a cytidine4 in tRNAGly → S-adenosyl-L-homocysteine + a 2'-O-methylcytidine4 in tRNAGly (GCC) + H+ | cytosol | - | (E_crouaniorum_2c_M_contig41_12493_1) or (E_crouaniorum_2c_M_contig53_14673_1) | -
S-adenosyl-L-methionine:tRNAPro/His/Gly(GCC) (cytidine/adenosine4-2'-O)-methyltransferase | S-adenosyl-L-methionine + an adenosine4 in tRNAHis → H+ + S-adenosyl-L-homocysteine + a 2'-O-methyladenosine4 in tRNAHis | cytosol | - | (E_crouaniorum_2c_M_contig41_12493_1) or (E_crouaniorum_2c_M_contig53_14673_1) | -
RXN-14517 | S-adenosyl-L-methionine + guanine37 in tRNAPhe → an N1-methylguanine37 in tRNAPhe + S-adenosyl-L-homocysteine + H+ | cytosol | - | E_crouaniorum_2c_M_contig28_8321_1 | -